Organism: Micromonospora endolithica. Proteins placed by automatic annotation (unreviewed entries).

Sub-pathway: 2-amino-4-hydroxy-6-hydroxymethyl-7,8-dihydropteridine diphosphate from 7,8-dihydroneopterin triphosphate
Step 3 of 4: dihydroneopterin aldolase (EC 4.1.2.25). Genes: folB (D7223_22035, A0A3A9Z5Z5)
  7,8-dihydroneopterin = 6-hydroxymethyl-7,8-dihydropterin + glycolaldehyde [RHEA:10540]
Step 4 of 4: 2-amino-4-hydroxy-6-hydroxymethyldihydropteridine diphosphokinase (EC 2.7.6.3). Genes: folK (D7223_22030, A0A3A9Z5W2)
  6-hydroxymethyl-7,8-dihydropterin + ATP = (7,8-dihydropterin-6-yl)methyl diphosphate + AMP + H(+) [RHEA:11412]

Sub-pathway: 7,8-dihydrofolate from 2-amino-4-hydroxy-6-hydroxymethyl-7,8-dihydropteridine diphosphate and 4-aminobenzoate
Step 1 of 2: dihydropteroate synthase (EC 2.5.1.15). Genes: folP (D7223_22040, A0A3A9Z355)
  (7,8-dihydropterin-6-yl)methyl diphosphate + 4-aminobenzoate = 7,8-dihydropteroate + diphosphate [RHEA:19949]

Not placed at a step:
Other members. Genes: folP (D7223_24825, A0A3A9YYC7)

Pathway: tetrahydrofolate biosynthesis (cofactor biosynthesis) in Micromonospora endolithica.
